Glutathione metabolism in Paraburkholderia piptadeniae

Class: Sulfur metabolism. Proteins placed by automatic annotation (unreviewed entries).

Member: glutathione gamma-glutamate hydrolase (EC 3.4.19.13); gamma-glutamyltransferase (EC 2.3.2.2). Genes: ggt (BN2476_170121, A0A1N7RTI5)
  glutathione + H2O = L-cysteinylglycine + L-glutamate [RHEA:28807]
  an S-substituted glutathione + H2O = an S-substituted L-cysteinylglycine + L-glutamate [RHEA:59468]
  an N-terminal (5-L-glutamyl)-[peptide] + an alpha-amino acid = 5-L-glutamyl amino acid + an N-terminal L-alpha-aminoacyl-[peptide] [RHEA:23904]
Member: glutathione gamma-glutamate hydrolase (EC 3.4.19.13); gamma-glutamyltransferase (EC 2.3.2.2). Genes: ggt (BN2476_770053, A0A1N7SS95)
  an S-substituted glutathione + H2O = an S-substituted L-cysteinylglycine + L-glutamate [RHEA:59468]
  an N-terminal (5-L-glutamyl)-[peptide] + an alpha-amino acid = 5-L-glutamyl amino acid + an N-terminal L-alpha-aminoacyl-[peptide] [RHEA:23904]
  glutathione + H2O = L-cysteinylglycine + L-glutamate [RHEA:28807]
